Cysteine and methionine metabolism in Mycobacterium celatum
Subsystem of 28045.6 (emmamglass/ProbioticsAndWomensHealth), a genome-scale metabolic model of Mycobacterium celatum. It holds 29 reactions and 32 genes.
The model file names no subsystems; reactions are grouped by the subsystem or pathway that their identifiers have in BiGG, VMH, KEGG or MetaCyc, so a group may be only a fragment of its pathway.
Gene identifiers with a prefix, such as vei:Veis_4712, appear to be sequence matches in KEGG and can belong to other species.

1. Serine Acetyltransferase (rxn27109_c), EC 2.3.1.30
   L-Serine + Acetyl-CoA <=> O-Acetyl-L-serine + CoA  (cytosol)
   Genes: vei:Veis_4712 or mpl:Mpal_1220

2. Cysteine Synthase (rxn32343_c), EC 2.5.1.47, 2.5.1.65
   H2S + O-Acetyl-L-serine => Acetate + L-Cysteine  (cytosol)
   Genes: pfla:Pflav_073950 or mnv:MNVI_13760

3. O3-Acetyl-L-serine acetate-lyase (adding hydrogen sulfide) (rxn02246_c), EC 2.5.1.47, 2.5.1.48
   H2S2O3 + O-Acetyl-L-serine <=> S-sulfocysteine + Acetate + H+  (cytosol)
   Genes: mei:Msip34_0938

4. Cysteine Dioxygenase (rxn34672_c), EC 1.13.11.20
   O2 + L-Cysteine <=> 3-Sulfinoalanine + H+  (cytosol)
   Genes: msd:MYSTI_00948

5. 3-Sulfino-L-Alanine:2-Oxoglutarate Aminotransferase (rxn33295_c), EC 2.6.1.1
   2-Oxoglutarate + 3-Sulfinoalanine <=> 3-Sulfinopyruvate + L-Glutamate  (cytosol)
   Genes: thep:DYI95_001560

6. L-Cysteate:2-oxoglutarate aminotransferase (rxn33740_c), EC 2.6.1.1
   2-Oxoglutarate + L-Cysteate <=> L-Glutamate + 3-Sulfopyruvate  (cytosol)
   Genes: thep:DYI95_001560

7. CGT (rxn34671_c), EC 2.6.1.1, 2.6.1.3
   L-Glutamate + Mercaptopyruvate <=> 2-Oxoglutarate + L-Cysteine  (cytosol)
   Genes: thep:DYI95_001560

8. O-Acetyl-L-Homoserine Succinate-Lyase (Adding Cysteine) (rxn33298_c), EC 2.5.1.48
   O-Acetyl-L-homoserine + L-Cysteine => Acetate + H+ + Cystathionine  (cytosol)
   Genes: mmal:CKJ54_05395

9. O-Succinylhomoserine (Thiol)-Lyase (rxn28045_c), EC 2.5.1.48, 4.2.99.9
   L-Cysteine + O-Succinyl-L-homoserine => Succinate + H+ + (2R)-2-azaniumyl-4-{[(2R)-2-azaniumyl-2-carboxylatoethyl]sulfanyl}butanoate  (cytosol)
   Genes: mmal:CKJ54_05395

10. Beta-cystathionase (rxn30634_c), EC 4.4.1.8
   H2O + (2R)-2-azaniumyl-4-{[(2R)-2-azaniumyl-2-carboxylatoethyl]sulfanyl}butanoate => NH3 + Pyruvate + Homocysteine  (cytosol)
   Genes: mnv:MNVI_04460 or tta:Theth_1508

11. 3-Mercaptopyruvate:cyanide sulfurtransferase (rxn02229_c), EC 2.8.1.2
   Mercaptopyruvate + Sulfite <=> Pyruvate + H2S2O3  (cytosol)
   Genes: mnv:MNVI_10680 or mxe:MYXE_37370 or rop:ROP_30000 or mcht:MCHIJ_23920

12. L-Cystine L-Cysteine-Lyase (Deaminating) (rxn01735_c), EC 4.4.1.1, 4.4.1.8
   L-Cystine + H2O <=> Thiocysteine + NH3 + Pyruvate  (cytosol)
   Genes: mnv:MNVI_04460 or tta:Theth_1508

13. S-Adenosyl-L-methionine:L-homocysteine S-methyltransferase (rxn00452_c), EC 2.1.1.10
   Homocysteine + S-Adenosyl-L-methionine => S-Adenosyl-homocysteine + L-Methionine + H+  (cytosol)
   Genes: mxe:MYXE_18070

14. DNA (cytosine-5-)-methyltransferase (rxn35283_c), EC 2.1.1.37
   DNA cytosine + S-Adenosyl-L-methionine <=> DNA 5-methylcytosine + S-Adenosyl-homocysteine + H+  (cytosol)
   Genes: ank:AnaeK_3948 or amij:EQM06_00700 or nca:Noca_2284

15. S-Adenosyl-L-homocysteine homocysteinylribohydrolase (rxn00143_c), EC 3.2.2.9
   H2O + S-Adenosyl-homocysteine <=> S-Ribosylhomocysteine + Adenine  (cytosol)
   Genes: bagr:BA6348_10110

16. 5'-methylthioadenosine nucleosidase (rxn30734_c), EC 3.2.2.16, 3.2.2.9
   H2O + 5-Methylthioadenosine <=> 5-Methylthio-D-ribose + Adenine  (cytosol)
   Genes: bagr:BA6348_10110

17. S-Methyl-5'-Thioadenosine:Phosphate S-Methyl-5-Thio-Alpha-D-Ribosyl-Transferase (rxn01022_c), EC 2.4.2.28
   methylthioribose-1-phosphate + Adenine => Phosphate + 5-Methylthioadenosine  (cytosol)
   Genes: thef:E1B22_09150 or thep:DYI95_005460 or mxe:MYXE_41760

18. Putrescine Aminopropyltransferase (rxn28988_c), EC 2.5.1.16
   S-Adenosylmethioninamine + Putrescine <=> Spermidine + H+ + 5-Methylthioadenosine  (cytosol)
   Genes: mav:MAV_3480

19. S-Adenosylmethioninamine:Spermidine 3-Aminopropyltransferase (rxn34576_c), EC 2.5.1.16, 2.5.1.22
   Spermine + H+ + 5-Methylthioadenosine <=> Spermidine + S-Adenosylmethioninamine  (cytosol)
   Genes: mav:MAV_3480

20. ADENOSYLHOMOCYSTEINASE-RXN (rxn33400_c), EC 3.3.1.1
   H2O + S-Adenosyl-homocysteine <=> Adenosine + Homocysteine  (cytosol)
   Genes: stl:stu0293 or mxe:MYXE_36950

21. 5-Methyltetrahydrofolate:L-homocysteine S-methyltransferase (rxn35345_c), EC 2.1.1.13
   Homocysteine + 5-Methyltetrahydrofolate <=> L-Methionine + Tetrahydrofolate  (cytosol)
   Genes: mid:MIP_03288 or daa:AKL17_2636

22. Methionine Adenosyltransferase (rxn28979_c), EC 2.5.1.6
   H2O + ATP + L-Methionine => Phosphate + PPi + S-Adenosyl-L-methionine + H+  (cytosol)
   Genes: mnv:MNVI_36970

23. 5-Methyltetrahydropteroyltriglutamate---Homocysteine S-Methyltransferase (rxn35284_c), EC 2.1.1.14
   Homocysteine + 5-Methyltetrahydropteroyltri-L-glutamate => L-Methionine + Tetrahydropteroyltri-L-glutamate  (cytosol)
   Genes: mnv:MNVI_05720

24. L-Cysteine Hydrogen-Sulfide-Lyase (Deaminating; Pyruvate-Forming) (rxn33352_c), EC 4.1.99.1, 4.4.1.1, 4.4.1.28
   H2O + L-Cysteine => NH3 + Pyruvate + H+ + H2S  (cytosol)
   Genes: mnv:MNVI_04460 or tta:Theth_1508

25. O-Acetyl-L-Homoserine:Hydrogen Sulfide S-(3-Amino-3-Carboxypropyl)Transferase (rxn35281_c), EC 2.5.1.49, 4.2.99.10
   H2S + O-Acetyl-L-homoserine => Acetate + Homocysteine  (cytosol)
   Genes: mtu:Rv3340

26. (R)-2-hydroxyacid:NAD+ oxidoreductase (rxn04934_c), EC 1.1.1.272, 1.1.1.337
   (2R)-3-Sulfolactate + NAD <=> 3-Sulfopyruvate + NADH + H+  (cytosol)
   Genes: mpa:MAP_2541c

27. Homoserine O-Succinyltransferase (rxn33981_c), EC 2.3.1.46
   Succinyl-CoA + L-Homoserine => CoA + O-Succinyl-L-homoserine  (cytosol)
   Genes: mxe:MYXE_38080

28. METBALT-RXN (rxn27994_c), EC 2.5.1.48, 4.3.1.-
   O-Succinyl-L-homoserine + H2O => NH3 + Succinate + H+ + 2-Oxobutyrate  (cytosol)
   Genes: mmal:CKJ54_05395

29. Acetyl-CoA:L-homoserine O-acetyltransferase (rxn01303_c), EC 2.3.1.31
   Acetyl-CoA + L-Homoserine => CoA + O-Acetyl-L-homoserine  (cytosol)
   Genes: mxe:MYXE_38080